A KEGG organism pathway
Organism: Polaromonas naphthalenivorans (Prokaryotes > Bacteria > Betaproteobacteria > Polaromonas)
Genes are placed on KEGG's reference pathway by orthology. The organism may not use every step.

[Genes]
Pnap_0144: fimbrial biogenesis outer membrane usher protein [K07347]
Pnap_1126: type I secretion outer membrane protein, TolC family [K12340]
Pnap_2830: type I secretion outer membrane protein, TolC family [K12340]
Pnap_4182: outer membrane efflux protein [K12340]

This pathway is Pertussis - Polaromonas naphthalenivorans.
KEGG pathway pna05133
Class: Human Diseases > Infectious disease: bacterial
